Organism: Corymbia citriodora

Inferred computationally, by protein orthology, from the curated rice pathway; names of forms and residue numbers follow that pathway's proteins.

Steps in order:

Reaction 1: 8-amino-7-oxononanoate synthase
Inputs: pimeloyl-CoA + L-Ala
Outputs: 7-keto-8-aminopelargonate + CO2 + CoA-SH
Takes place in: cytosol
Catalyst: 8-amino-7-oxononanoate synthase, 8-amino-7-oxononanoate synthase activity (EC 2.3.1.47)
Where:
  L-Ala = L-alanine zwitterion
  7-keto-8-aminopelargonate = 8-amino-7-oxononanoic acid
  CoA-SH = coenzyme A(4-)
  8-amino-7-oxononanoate synthase = any of gene-BT93_D0325, gene-BT93_H2923, gene-BT93_F0116
Followed by: step 2

Reaction 2: adenosylmethionine--8-amino-7-oxononanoate aminotransferase
Inputs: 7-keto-8-aminopelargonate + AdoMet
Outputs: S-adenosyl-4-methylthio-2-oxobutanoate + 7,8-diaminopelargonate
Takes place in: cytosol
Catalyst: adenosylmethionine--8-amino-7-oxononanoate transaminase, S-adenosyl-L-methionine:8-amino-7-oxononanoate transaminase activity (EC 2.6.1.62)
Where:
  AdoMet = S-adenosyl-L-methionine zwitterion
  S-adenosyl-4-methylthio-2-oxobutanoate = S-adenosyl-4-methylthio-2-oxobutanoic acid
  7,8-diaminopelargonate = 7,8-diaminononanoic acid
  adenosylmethionine--8-amino-7-oxononanoate transaminase = any of gene-BT93_K1581, gene-BT93_K1632, gene-BT93_D0219, gene-BT93_C0007

Reaction 3: biotin synthase
Inputs: a sulfurated sulfur donor + a sulfur donor + dethiobiotin
Outputs: an unsulfurated sulfur acceptor + 9-mercaptodethiobiotin
Takes place in: cytosol
Catalyst: gene-BT93_H2262, biotin synthase activity (EC 2.8.1.6)
Followed by: step 4

Reaction 4: biotin synthase
Inputs: 9-mercaptodethiobiotin
Outputs: Btn
Takes place in: cytosol
Catalyst: gene-BT93_H2262, biotin synthase activity (EC 2.8.1.6)
Where:
  Btn = biotin

Members (8): gene-BT93_C0007, gene-BT93_D0219, gene-BT93_D0325, gene-BT93_F0116, gene-BT93_H2262, gene-BT93_H2923, gene-BT93_K1581, gene-BT93_K1632

Name of the pathway: Biotin biosynthesis II
Plant Reactome R-CCI-1119610; GO: biotin biosynthetic process (GO:0009102)

Parent pathway: Cofactor biosyntheses